One subsystem of EMBL GEMs Demequina aurantiaca NBRC 106265, a genome-scale metabolic model of Demequina aurantiaca NBRC 106265: 93 reactions and 78 genes.
The model file names no subsystems; reactions are grouped by the subsystem or pathway that their identifiers have in BiGG, VMH, KEGG or MetaCyc, so a group may be only a fragment of its pathway.

- Chorismate + L-Glutamine -> 4-amino-4-deoxychorismate + L-Glutamate in the cytosol. 4-amino-4-deoxychorismate synthase (EC 2.6.1.85), encoded by WP_061963231.1 and WP_084626812.1.
- 4-amino-4-deoxychorismate -> 4-Aminobenzoate + H+ + Pyruvate in the cytosol. 4-aminobenzoate synthase (EC 4.1.3.38), encoded by WP_061965927.1.
- 4-Aminobenzoate + 6-hydroxymethyl-dihydropterin pyrophosphate -> Dihydropteroate + Diphosphate in the cytosol. Dihydropteroate synthase (EC 2.5.1.15), encoded by WP_061964746.1.
- ATP + Dihydropteroate + L-Glutamate -> ADP + 7,8-Dihydrofolate + H+ + Phosphate in the cytosol. Dihydrofolate synthase (EC 6.3.2.17), encoded by WP_084626735.1.
- 7,8-Dihydrofolate + H+ + NADPH <-> NADP+ + 5,6,7,8-Tetrahydrofolate in the cytosol. Dihydrofolate reductase (EC 1.5.1.3), no gene assigned.
- Glyceraldehyde 3-phosphate + H+ + Pyruvate -> CO2 + 1-deoxy-D-xylulose 5-phosphate in the cytosol. 1-deoxy-D-xylulose 5-phosphate synthase (EC 2.2.1.7), encoded by WP_061965591.1.
- 1-deoxy-D-xylulose 5-phosphate + H+ + NADPH -> 2-C-methyl-D-erythritol 4-phosphate + NADP+ in the cytosol. 1-deoxy-D-xylulose reductoisomerase (EC 1.1.1.267), encoded by WP_061964408.1.
- 2-C-methyl-D-erythritol 4-phosphate + CTP + H+ -> 4-(cytidine 5'-diphospho)-2-C-methyl-D-erythritol + Diphosphate in the cytosol. 2-C-methyl-D-erythritol 4-phosphate cytidylyltransferase (EC 2.7.7.60), encoded by WP_061962927.1 or WP_061963344.1.
- 4-(cytidine 5'-diphospho)-2-C-methyl-D-erythritol + ATP -> 2-phospho-4-(cytidine 5'-diphospho)-2-C-methyl-D-erythritol + ADP + H+ in the cytosol. 4-(cytidine 5'-diphospho)-2-C-methyl-D-erythritol kinase (EC 2.7.1.148), encoded by WP_061963734.1.
- 2-phospho-4-(cytidine 5'-diphospho)-2-C-methyl-D-erythritol -> 2-C-methyl-D-erythritol 2,4-cyclodiphosphate + CMP in the cytosol. 2-C-methyl-D-erythritol 2,4-cyclodiphosphate synthase (EC 4.6.1.12), encoded by WP_061962926.1.
- 2-C-methyl-D-erythritol 2,4-cyclodiphosphate + NADH -> 1-hydroxy-2-methyl-2-(E)-butenyl 4-diphosphate + H2O + NAD+ in the cytosol. 2C-methyl-D-erythritol 2,4 cyclodiphosphate dehydratase, encoded by WP_061964416.1.
- H+ + 1-hydroxy-2-methyl-2-(E)-butenyl 4-diphosphate + NADH -> Dimethylallyl diphosphate + H2O + NAD+ in the cytosol. 1-hydroxy-2-methyl-2-(E)-butenyl 4-diphosphate reductase (dmpp) (EC 1.17.1.2), encoded by WP_061963831.1 or WP_061966002.1.
- Dimethylallyl diphosphate + Isopentenyl diphosphate -> Geranyl diphosphate + Diphosphate in the cytosol. Dimethylallyltranstransferase (EC 2.5.1.1), encoded by WP_061963227.1 or WP_061963449.1 or WP_061965541.1.
- Geranyl diphosphate + Isopentenyl diphosphate -> Farnesyl diphosphate + Diphosphate in the cytosol. Geranyltranstransferase (EC 2.5.1.10), encoded by WP_061963449.1 or WP_061963797.1 or WP_061965541.1.
- Farnesyl diphosphate + 5 Isopentenyl diphosphate -> All-trans-Octaprenyl diphosphate + 5 Diphosphate in the cytosol. Octaprenyl pyrophosphate synthase (EC 2.5.1.90), encoded by WP_061963449.1.
- 1,4-Dihydroxy-2-naphthoate + All-trans-Octaprenyl diphosphate -> 2-Demethylmenaquinone 8 + CO2 + H+ + Diphosphate in the cytosol. 1,4-dihydroxy-2-naphthoate octaprenyltransferase, encoded by WP_061963422.1.
- H+ + 1-hydroxy-2-methyl-2-(E)-butenyl 4-diphosphate + NADH -> H2O + Isopentenyl diphosphate + NAD+ in the cytosol. 1-hydroxy-2-methyl-2-(E)-butenyl 4-diphosphate reductase (ipdp) (EC 1.17.1.2), encoded by WP_061963831.1 or WP_061966002.1.
- ATP + L-Glutamate + TRNA (Glu) -> AMP + L-Glutamyl-tRNA(Glu) + Diphosphate in the cytosol. Glutamyl-tRNA synthetase (EC 6.1.1.24), no gene assigned.
- L-Glutamyl-tRNA(Glu) + H+ + NADPH -> L-Glutamate 1-semialdehyde + NADP+ + TRNA (Glu) in the cytosol. Glutamyl-tRNA reductase (EC 1.2.1.70), encoded by WP_084626592.1.
- L-Glutamate 1-semialdehyde <-> 5-Amino-4-oxopentanoate in the cytosol. Glutamate-1-semialdehyde aminotransferase (EC 5.4.3.8), encoded by WP_061965222.1.
- 2 5-Amino-4-oxopentanoate -> H+ + 2 H2O + Porphobilinogen in the cytosol. Porphobilinogen synthase (EC 4.2.1.24), encoded by WP_061965220.1.
- H2O + 4 Porphobilinogen -> Hydroxymethylbilane + 4 Ammonium in the cytosol. Hydroxymethylbilane synthase (EC 4.3.1.8), encoded by WP_061965216.1.
- Hydroxymethylbilane -> H2O + Uroporphyrinogen III in the cytosol. Uroporphyrinogen-III synthase (EC 4.2.1.75), encoded by WP_061965218.1.
- 2 S-Adenosyl-L-methionine + Uroporphyrinogen III -> 2 S-Adenosyl-L-homocysteine + Dihydrosirohydrochlorin + H+ in the cytosol. Uroporphyrinogen methyltransferase (EC 2.1.1.107), encoded by WP_061965234.1.
- Dihydrosirohydrochlorin + NAD+ -> H+ + NADH + Sirohydrochlorin in the cytosol. Sirohydrochlorin dehydrogenase (NAD) (EC 1.3.1.76), encoded by WP_061965234.1.
- Fe2+ + Sirohydrochlorin -> 3 H+ + Siroheme in the cytosol. Sirohydrochlorin ferrochelatase (EC 4.99.1.4), encoded by WP_061965234.1.
- Dihydrosirohydrochlorin + NAD+ -> H+ + NADH + Sirohydrochlorin 2 in the cytosol. SHCHD3, encoded by WP_061965234.1.
- 4 H+ + Uroporphyrinogen III -> 4 CO2 + Coproporphyrinogen III in the cytosol. Uroporphyrinogen decarboxylase (uroporphyrinogen III) (EC 4.1.1.37), encoded by WP_061963813.1.
- Coproporphyrinogen III + 2 H+ + O2 -> 2 CO2 + 2 H2O + Protoporphyrinogen IX in the cytosol. Coproporphyrinogen oxidase (O2 required) (EC 1.3.3.3), encoded by WP_061965291.1.
- 1.5 O2 + Protoporphyrinogen IX -> 3 H2O + Protoporphyrin in the cytosol. Protoporphyrinogen oxidase (aerobic) (EC 1.3.3.4), encoded by WP_061962706.1 or WP_061963815.1.
- Fe2+ + Protoporphyrin -> 2 H+ + Protoheme in the cytosol. Ferrochelatase (EC 4.99.1.1), encoded by WP_061964884.1.
- 2-Demethylmenaquinol 8 + S-Adenosyl-L-methionine -> S-Adenosyl-L-homocysteine + H+ + Menaquinol 8 in the cytosol. S-adenosylmethione:2-demthylmenaquinole methyltransferase (menaquinone 8) (EC 2.1.1.163), no gene assigned.
- L-Aspartate + H+ -> Beta-Alanine + CO2 in the cytosol. Aspartate 1-decarboxylase (EC 4.1.1.15), encoded by WP_084626484.1 or WP_084626696.1.
- Beta-Alanine + ATP + (R)-Pantoate -> AMP + H+ + (R)-Pantothenate + Diphosphate in the cytosol. Pantothenate synthase (EC 6.3.2.1), encoded by WP_061962944.1.
- ATP + (R)-Pantothenate -> D-4'-Phosphopantothenate + ADP + H+ in the cytosol. Pantothenate kinase (EC 2.7.1.33), encoded by WP_061963616.1.
- D-4'-Phosphopantothenate + CTP + L-Cysteine -> N-((R)-4-Phosphopantothenoyl)-L-cysteine + CMP + H+ + Diphosphate in the cytosol. Phosphopantothenate-cysteine ligase (EC 6.3.2.5), encoded by WP_061965870.1.
- N-((R)-4-Phosphopantothenoyl)-L-cysteine + H+ -> CO2 + Pantetheine 4'-phosphate in the cytosol. Phosphopantothenoylcysteine decarboxylase (EC 4.1.1.36), encoded by WP_061965870.1.
- ATP + H+ + Pantetheine 4'-phosphate -> Dephospho-CoA + Diphosphate in the cytosol. Pantetheine-phosphate adenylyltransferase (EC 2.7.7.3), encoded by WP_061965125.1.
- ATP + Dephospho-CoA -> ADP + CoA + H+ in the cytosol. Dephospho-CoA kinase (EC 2.7.1.24), encoded by WP_061966000.1.
- L-Aspartate + Ubiquinone-8 -> H+ + Iminoaspartate + Ubiquinol-8 in the cytosol. L-aspartate oxidase, encoded by WP_061962942.1.
- Dihydroxyacetone phosphate + Iminoaspartate -> 2 H2O + Phosphate + Quinolinate in the cytosol. Quinolinate synthase (EC 2.5.1.72), encoded by WP_061965495.1.
- 2 H+ + 5-Phospho-alpha-D-ribose 1-diphosphate + Quinolinate -> CO2 + Nicotinate D-ribonucleotide + Diphosphate in the cytosol. Nicotinate-nucleotide diphosphorylase (carboxylating) (EC 2.4.2.19), encoded by WP_061962941.1.
- L-Aspartate + Menaquinone 8 -> H+ + Iminoaspartate + Menaquinol 8 in the cytosol. L-aspartate oxidase, encoded by WP_061962942.1.
- L-Aspartate + Fumarate -> H+ + Iminoaspartate + Succinate in the cytosol. L-aspartate oxidase (EC 1.5.99), encoded by WP_061962942.1.
- L-Aspartate + O2 -> H+ + Hydrogen peroxide + Iminoaspartate in the cytosol. L-aspartate oxidase (EC 1.4.3.16), encoded by WP_061962942.1.
- GTP + H2O -> Cyclic pyranopterin monophosphate + Diphosphate in the cytosol. Cyclic pyranopterin monophosphate synthase (EC 4.1.99.18), encoded by WP_061965240.1 and WP_061965252.1.
- Cyclic pyranopterin monophosphate + Cu2+ + 2 MoaD Protein with thiocarboxylate -> 5 H+ + 2 MoaD Protein with carboxylate + Molybdopterin in the cytosol. Molybdopterin synthase, no gene assigned.
- ATP + H+ + MoaD Protein with carboxylate -> MoaD Protein with bound AMP + Diphosphate in the cytosol. Molybdopterin synthase sulfurylase, encoded by WP_084626769.1.
- IscS with bound sulfur + MoaD Protein with bound AMP + NADH -> AMP + IscS sulfur acceptor protein + MoaD Protein with thiocarboxylate + NAD+ in the cytosol. MoaD sulfuration (nadh, assumed), no gene assigned.
- L-Cysteine + IscS sulfur acceptor protein -> L-Alanine + IscS with bound sulfur in the cytosol. ISC Cysteine desulfuration, encoded by WP_061962673.1 or WP_061965501.1.
- ATP + H+ + Molybdopterin -> Adenylated molybdopterin + Diphosphate in the cytosol. Molybdopterin adenylyltransferase (EC 2.7.7.75), encoded by WP_061965697.1.
- Molybdenum cofactor + Adenylated molybdopterin -> AMP + Bis-molybdenum cofactor + Cu2+ in the cytosol. Bis-molybdenum cofactor synthase, encoded by WP_061965238.1.
- Bis-molybdenum cofactor + GTP + H+ -> Bis-molybdopterin mono-guanine dinucleotide + Diphosphate in the cytosol. Bis-molybdopterin guanine dinucleotide synthase (single GDP), no gene assigned.
- Bis-molybdopterin mono-guanine dinucleotide + GTP + H+ -> Bis-molybdopterin guanine dinucleotide + Diphosphate in the cytosol. Bis-molybdopterin guanine dinucleotide synthase, no gene assigned.
- 2 H+ + Molybdate + Adenylated molybdopterin -> AMP + Cu2+ + H2O + Molybdenum cofactor in the cytosol. Molybdenum cofactor synthase, encoded by WP_061965238.1.
- D-Ribulose 5-phosphate -> 3,4-dihydroxy-2-butanone 4-phosphate + Formate + H+ in the cytosol. 3,4-Dihydroxy-2-butanone-4-phosphate synthase (EC 4.1.99.12), encoded by WP_084626854.1.
- 4-(1-D-Ribitylamino)-5-aminouracil + 3,4-dihydroxy-2-butanone 4-phosphate -> 6,7-Dimethyl-8-(1-D-ribityl)lumazine + 2 H2O + Phosphate in the cytosol. Riboflavin synthase (EC 2.5.1.78), encoded by WP_061965859.1 and WP_061965862.1.
- 2 6,7-Dimethyl-8-(1-D-ribityl)lumazine -> 4-(1-D-Ribitylamino)-5-aminouracil + Riboflavin in the cytosol. Riboflavin synthase (EC 2.5.1.9), encoded by WP_061965859.1 and WP_061965862.1.
- ATP + Riboflavin -> ADP + FMN + H+ in the cytosol. Riboflavin kinase (EC 2.7.1.26), encoded by WP_061964952.1 or WP_061966071.1.
- ATP + FMN + H+ -> FAD + Diphosphate in the cytosol. FMN adenylyltransferase (EC 2.7.7.2), encoded by WP_061964952.1.
- FMN + H+ + NADPH -> Reduced FMN + NADP+ in the cytosol. FMN reductase (EC 1.5.1.39), encoded by WP_061965200.1.
- ATP + GDP -> AMP + H+ + Guanosine 3',5'-bis(diphosphate) in the cytosol. GDP diphosphokinase (EC 2.7.6.5), no gene assigned.
- H2O + Guanosine 3',5'-bis(diphosphate) -> GDP + Diphosphate in the cytosol. Guanosine-3',5'-bis(diphosphate) 3'-diphosphatase (EC 3.1.7.2), encoded by WP_061963768.1.
- Oxidized glutathione + H+ + NADPH <-> 2 Reduced glutathione + NADP+ in the cytosol. Glutathione oxidoreductase (EC 1.8.1.7), encoded by WP_061963289.1.
- GTP + H2O -> 2-Amino-4-hydroxy-6-(erythro-1,2,3-trihydroxypropyl)dihydropteridine triphosphate + Formate + H+ in the cytosol. GTP cyclohydrolase I (EC 3.5.4.16), encoded by WP_061962950.1.
- 2-Amino-4-hydroxy-6-(erythro-1,2,3-trihydroxypropyl)dihydropteridine triphosphate + H2O -> Dihydroneopterin monophosphate + H+ + Diphosphate in the cytosol. Dihydroneopterin triphosphate pyrophosphatase (EC 3.6.1.67), encoded by WP_061963189.1 or WP_061963375.1 or WP_084626713.1.
- Dihydroneopterin monophosphate + H2O -> Dihydroneopterin + Phosphate in the cytosol. Dihydroneopterin monophosphate dephosphorylase (EC 3.6.1.-), encoded by WP_061963375.1.
- Dihydroneopterin <-> 6-hydroxymethyl dihydropterin + Glycolaldehyde in the cytosol. Dihydroneopterin aldolase reversible (EC 4.1.2.25), no gene assigned.
- 6-hydroxymethyl dihydropterin + ATP -> 6-hydroxymethyl-dihydropterin pyrophosphate + AMP + H+ in the cytosol. 6-hydroxymethyl-dihydropterin pyrophosphokinase (EC 2.7.6.3), encoded by WP_061962949.1.
- GTP + 3 H2O -> 2,5-Diamino-6-(ribosylamino)-4-(3H)-pyrimidinone 5'-phosphate + Formate + 2 H+ + Diphosphate in the cytosol. GTP cyclohydrolase II (25drapp) (EC 3.5.4.25), encoded by WP_084626854.1.
- 2,5-Diamino-6-(ribosylamino)-4-(3H)-pyrimidinone 5'-phosphate + H+ + H2O -> 5-Amino-6-(5'-phosphoribosylamino)uracil + Ammonium in the cytosol. Diaminohydroxyphosphoribosylaminopryrimidine deaminase (25drapp) (EC 3.5.4.26), encoded by WP_084626830.1.
- 5-Amino-6-(5'-phosphoribosylamino)uracil + H+ + NADPH -> 5-Amino-6-(5'-phosphoribitylamino)uracil + NADP+ in the cytosol. 5-amino-6-(5-phosphoribosylamino)uracil reductase (EC 1.1.1.193), encoded by WP_061965599.1.
- 5-Amino-6-(5'-phosphoribitylamino)uracil + H2O -> 4-(1-D-Ribitylamino)-5-aminouracil + Phosphate in the cytosol. Pyrimidine phosphatase (EC 3.1.3.-), no gene assigned.
- ATP + GTP -> AMP + Guanosine 3'-diphosphate 5'-triphosphate + H+ in the cytosol. GTP diphosphokinase (EC 2.7.6.5), encoded by WP_061965640.1.
- Guanosine 3'-diphosphate 5'-triphosphate + H2O -> GTP + Diphosphate in the cytosol. Guanosine 3'-diphosphate 5'-triphosphate 3'-diphosphatase (EC 3.1.7.2), encoded by WP_061963768.1.
- Chorismate <-> Isochorismate in the cytosol. Isochorismate synthase (EC 5.4.4.2), encoded by WP_084626567.1.
- Isochorismate + Succinate semialdehyde-thiamin diphosphate anion -> 2-Succinyl-6-hydroxy-2,4-cyclohexadiene-1-carboxylate + Pyruvate + Thiamine diphosphate in the cytosol. 2-succinyl-6-hydroxy-2,4-cyclohexadiene 1-carboxylate synthase, encoded by WP_084626566.1.
- 2-Succinyl-6-hydroxy-2,4-cyclohexadiene-1-carboxylate -> H2O + O-Succinylbenzoate in the cytosol. O-succinylbenzoate-CoA synthase (EC 4.2.1.113), encoded by WP_061964671.1.
- ATP + CoA + O-Succinylbenzoate -> AMP + Diphosphate + O-Succinylbenzoyl-CoA in the cytosol. O-succinylbenzoate-CoA ligase (EC 6.2.1.26), encoded by WP_084626564.1.
- O-Succinylbenzoyl-CoA -> CoA + 1,4-Dihydroxy-2-naphthoate in the cytosol. Naphthoate synthase (EC 4.1.3.36), encoded by WP_061963425.1.
- 2-Oxoglutarate + H+ + Thiamine diphosphate -> CO2 + Succinate semialdehyde-thiamin diphosphate anion in the cytosol. 2-oxoglutarate decarboxylase (EC 4.1.1.71), encoded by WP_084626566.1.
- 3-Methyl-2-oxobutanoate + H2O + 5,10-Methylenetetrahydrofolate -> 2-Dehydropantoate + 5,6,7,8-Tetrahydrofolate in the cytosol. 3-methyl-2-oxobutanoate hydroxymethyltransferase (EC 2.1.2.11), encoded by WP_061965418.1.
- 2-Dehydropantoate + H+ + NADPH -> NADP+ + (R)-Pantoate in the cytosol. 2-dehydropantoate 2-reductase (EC 1.1.1.169), encoded by WP_061965037.1.
- H2O + NAD+ -> AMP + 2 H+ + NMN in the cytosol. NAD diphosphatase (EC 3.6.1.9), encoded by WP_061962639.1 or WP_061962820.1.
- ATP + H+ + NMN -> NAD+ + Diphosphate in the cytosol. Nicotinamide-nucleotide adenylyltransferase (EC 2.7.7.18), no gene assigned.
- ATP + NAD+ -> ADP + H+ + NADP+ in the cytosol. NAD kinase (EC 2.7.1.23), encoded by WP_061966154.1.
- ATP + Deamino-NAD+ + Ammonium -> AMP + H+ + NAD+ + Diphosphate in the cytosol. NAD synthase (nh3) (EC 6.3.1.5), encoded by WP_061964688.1 or WP_061965420.1.
- ATP + Thiamin -> ADP + H+ + Thiamin monophosphate in the cytosol. Thiamine kinase (EC 2.7.1.89), no gene assigned.
- ATP + Thiamin monophosphate -> ADP + Thiamine diphosphate in the cytosol. Thiamine-phosphate kinase (EC 2.7.4.16), encoded by WP_061965115.1.
- 4-Hydroxy-L-threonine + ATP -> ADP + H+ + O-Phospho-4-hydroxy-L-threonine in the cytosol. 4-Hydroxy-L-threonine kinase (EC 2.7.1), no gene assigned.
- H2O + O-Phospho-4-hydroxy-L-threonine -> 4-Hydroxy-L-threonine + Phosphate in the cytosol. 4-Hydroxy-L-threonine synthase (EC 4.2.3.1), encoded by WP_061962724.1.
- H2O + Pyridoxine 5'-phosphate -> Phosphate + Pyridoxine in the cytosol. Pyridoxine 5-phosphate phosphatase (EC 3.1.3.74), encoded by WP_061965196.1.
- ATP + Pyridoxine -> ADP + H+ + Pyridoxine 5'-phosphate in the cytosol. Pyridoxine kinase (EC 2.7.1.35), no gene assigned.

Genes: WP_061962724.1, WP_061965927.1, WP_061963231.1, WP_084626812.1, WP_061965599.1, WP_084626484.1, WP_084626696.1, WP_061962942.1, WP_061965238.1, WP_061963734.1, WP_061965240.1, WP_061965252.1, WP_061965291.1, WP_084626854.1, WP_084626735.1, WP_061963422.1, WP_084626830.1, WP_061964746.1, WP_061963227.1, WP_061963449.1, WP_061965541.1, WP_061963831.1, WP_061966002.1, WP_061963375.1, WP_061963189.1, WP_084626713.1, WP_061966000.1, WP_061965037.1, WP_061964408.1, WP_061965591.1, WP_061964884.1, WP_061964952.1, WP_061965200.1, WP_061965222.1, WP_061963768.1, WP_084626592.1, WP_061963797.1, WP_061963289.1, WP_061962950.1, WP_061965640.1, WP_061965216.1, WP_061962949.1, WP_084626567.1, WP_061962673.1, WP_061965501.1, WP_061964416.1, WP_061962926.1, WP_061962927.1, WP_061963344.1, WP_061965418.1, WP_061965697.1, WP_084626769.1, WP_061962639.1, WP_061962820.1, WP_061966154.1, WP_061964688.1, WP_061965420.1, WP_061962941.1, WP_061963425.1, WP_084626566.1, WP_061962944.1, WP_061965196.1, WP_061963616.1, WP_061965220.1, WP_061965870.1, WP_061962706.1, WP_061963815.1, WP_061965125.1, WP_061965495.1, WP_061966071.1, WP_061965859.1, WP_061965862.1, WP_061965234.1, WP_084626564.1, WP_061964671.1, WP_061965115.1, WP_061965218.1, WP_061963813.1

Subsystem: Cofactor and Prosthetic Group Biosynthesis